Organism: Acidothermaceae bacterium B102, genome GCA_033097465.1 (Actinomycetota); 8 of 13 orthologous groups of one pathway present.

- PanB, Ketopantoate hydroxymethyltransferase (COG0413; EC 2.1.2.11): acdb102_36290 (BEP15318.1, 269 aa)
  (6R)-5,10-methylene-5,6,7,8-tetrahydrofolate + 3-methyl-2-oxobutanoate + H2O = 2-dehydropantoate + (6S)-5,6,7,8-tetrahydrofolate
- PanE, Ketopantoate reductase (COG1893; EC 1.1.1.169): acdb102_14310 (BEP13120.1, 622 aa), acdb102_16630 (BEP13352.1, 310 aa), acdb102_28590 (BEP14548.1, 310 aa), acdb102_42110 (BEP15900.1, 342 aa), acdb102_42340 (BEP15923.1, 295 aa)
  (R)-pantoate + NADP(+) = 2-dehydropantoate + NADPH + H(+)
- GadA, Aspartate 1-decarboxylase (COG0076; EC 4.1.1.11): acdb102_04380 (BEP12127.1, 452 aa), acdb102_09030 (BEP12592.1, 468 aa), acdb102_18240 (BEP13513.1, 459 aa)
  L-aspartate + H(+) = beta-alanine + CO2
- PanC, Pantothenate synthetase (pantoate--beta-alanine ligase, AMP-forming) (COG0414; EC 6.3.2.1): acdb102_26470 (BEP14336.1, 304 aa)
  (R)-pantoate + beta-alanine + ATP = (R)-pantothenate + AMP + diphosphate + H(+)
- CoaA, Pantothenate kinase (COG1072; EC 2.7.1.33): acdb102_46080 (BEP16297.1, 207 aa)
  (R)-pantothenate + ATP = (R)-4'-phosphopantothenate + ADP + H(+)
- CoaBC, Phosphopantothenoylcysteine synthetase (COG0452; EC 4.1.1.36;EC 6.3.2.5): acdb102_43330 (BEP16022.1, 404 aa)
  N-[(R)-4-phosphopantothenoyl]-L-cysteine + H(+) = (R)-4'-phosphopantetheine + CO2; (R)-4'-phosphopantothenate + L-cysteine + CTP = N-[(R)-4-phosphopantothenoyl]-L-cysteine + CMP + diphosphate + H(+)
- CoaD, Phosphopantetheine adenylyltransferase (COG0669; EC 2.7.7.3): acdb102_48800 (BEP16569.1, 164 aa)
  (R)-4'-phosphopantetheine + ATP + H(+) = 3'-dephospho-CoA + diphosphate
- CoaE, Dephospho-CoA kinase (COG0237; EC 2.7.1.24): acdb102_38980 (BEP15587.1, 198 aa)
  3'-dephospho-CoA + ATP = ADP + CoA + H(+)
Not found in this genome: PanD (COG0853), aPPS (COG1701), PanK (COG5146), PoK (COG1829), CAB4 (COG1019)

Pathway or system: Pantothenate/CoA biosynthesis.
